D-alanine biosynthesis in Flavobacterium segetis

Class: Amino-acid biosynthesis. Proteins placed by automatic annotation (unreviewed entries).

Sub-pathway: D-alanine from L-alanine
Step 1 of 1: alanine racemase (EC 5.1.1.1). Genes: SAMN05444396_102299 (A0A1M5FE49), SAMN05444396_10946 (A0A1M5J1I9)
  L-alanine = D-alanine [RHEA:20249]
